# Vesicle trafficking > post-Golgi trafficking > clathrin coated vesicle (CCV) machinery > clathrin triskelion structure

Organism: Avicennia marina
Source: MapMan bin assignment (PLAZA 5.0)

Vesicle trafficking > post-Golgi trafficking > clathrin coated vesicle (CCV) machinery > clathrin triskelion structure > heavy chain (3):
MSTRG.199 MSTRG.8344 MSTRG.8941

Vesicle trafficking > post-Golgi trafficking > clathrin coated vesicle (CCV) machinery > clathrin triskelion structure > light chain (6):
- MSTRG.27323
- MSTRG.13187
- MSTRG.5583
- MSTRG.8949
- MSTRG.14207
- MSTRG.14682

Identifier: 22.3.1.1
Parent bin: Vesicle trafficking > post-Golgi trafficking > clathrin coated vesicle (CCV) machinery
Child terms with annotated genes: Vesicle trafficking > post-Golgi trafficking > clathrin coated vesicle (CCV) machinery > clathrin triskelion structure > heavy chain (3); Vesicle trafficking > post-Golgi trafficking > clathrin coated vesicle (CCV) machinery > clathrin triskelion structure > light chain (6)
